RNA degradation - Roseimaritima multifibrata
KEGG pathway rml03018
Organism: Roseimaritima multifibrata (Prokaryotes > Bacteria > Planctomycetota > Roseimaritima)
Derived from the reference map by orthology, which does not show that the pathway is active here.
Class: Genetic Information Processing > Folding, sorting and degradation

## Genes
* rppH (FF011L_34980): RNA pyrophosphohydrolase [K08311; EC 3.6.1.-]
* rne (FF011L_35610): Ribonuclease E [K08300; EC 3.1.26.12]
* eno (FF011L_23660): Enolase [K01689; EC 4.2.1.11]
* pnp (FF011L_09870): Polyribonucleotide nucleotidyltransferase [K00962; EC 2.7.7.8]
* rhlE (FF011L_03950): ATP-dependent RNA helicase RhlE [K11927; EC 5.6.2.7]
* rnr (FF011L_46500): Ribonuclease R [K12573; EC 3.1.13.1]
* cshA (FF011L_40360): DEAD-box ATP-dependent RNA helicase CshA [K05592; EC 5.6.2.7]
* deaD (FF011L_15340): ATP-dependent RNA helicase DeaD [K05592; EC 5.6.2.7]
* recQ_1 (FF011L_09850): ATP-dependent DNA helicase RecQ [K03654; EC 5.6.2.4]
* recQ_2 (FF011L_15010): ATP-dependent DNA helicase RecQ [K03654; EC 5.6.2.4]
* recQ_3 (FF011L_25000): ATP-dependent DNA helicase RecQ [K03654; EC 5.6.2.4]
* FF011L_19450: hypothetical protein [K03628]
* FF011L_21010: hypothetical protein [K03628]
* rny (FF011L_54070): Ribonuclease Y [K18682; EC 3.1.-.-]
* dnaK_1 (FF011L_04270): Chaperone protein DnaK [K04043]
* dnaK_2 (FF011L_20820): Chaperone protein DnaK [K04043]
* groL_2 (FF011L_41230): 60 kDa chaperonin [K04077; EC 5.6.1.7]
* groL_3 (FF011L_41250): 60 kDa chaperonin [K04077; EC 5.6.1.7]
* groL_1 (FF011L_29440): 60 kDa chaperonin [K04077; EC 5.6.1.7]
* ppk (FF011L_45780): Polyphosphate kinase [K00937; EC 2.7.4.1]
* FF011L_48600: Polyphosphate kinase 2 (PPK2) [K22468; EC 2.7.4.34]
* FF011L_16530: tRNA nucleotidyltransferase/poly(A) polymerase [K00970; EC 2.7.7.19]
